Pathway: Ubiquinone and other terpenoid-quinone biosynthesis - Salinispora tropica
KEGG pathway stp00130
Organism: Salinispora tropica (Prokaryotes > Bacteria > Actinomycetota > Salinispora)
Projected from a reference pathway through KEGG orthologs, so not all of it need apply to this organism.
Class: Metabolism > Metabolism of cofactors and vitamins

Menaquinone biosynthesis, futalosine pathway (module M00930, complete in this genome)
1) Chorismate => 3-[(1-Carboxyvinyl)oxy]benzoate. Chorismate <=> 3-[(1-Carboxyvinyl)oxy]benzoate + H2O (R10666, EC 4.2.1.151). Catalysed by chorismate dehydratase: Strop_4076.
2) 3-[(1-Carboxyvinyl)oxy]benzoate => 6-Amino-6-deoxyfutalosine. S-Adenosyl-L-methionine + 3-[(1-Carboxyvinyl)oxy]benzoate + H2O <=> 6-Amino-6-deoxyfutalosine + L-Methionine + HCO3- (R10667, EC 2.5.1.120). Catalysed by aminodeoxyfutalosine synthase: Strop_4085.
3) 6-Amino-6-deoxyfutalosine => Futalosine. 6-Amino-6-deoxyfutalosine + H2O <=> Futalosine + Ammonia (R10695, EC 3.5.4.40). Catalysed by aminodeoxyfutalosine deaminase: Strop_1779.
4) Futalosine => Dehypoxanthine futalosine. Futalosine + H2O <=> Dehypoxanthine futalosine + Hypoxanthine (R08587, EC 3.2.2.26). Catalysed by futalosine hydrolase: Strop_0412.
5) Dehypoxanthine futalosine => Cyclic dehypoxanthine futalosine. Dehypoxanthine futalosine + S-Adenosyl-L-methionine <=> Cyclic dehypoxanthine futalosine + 5'-Deoxyadenosine + L-Methionine (R08588, EC 1.21.98.1). Catalysed by cyclic dehypoxanthinyl futalosine synthase: Strop_4068.
6) Cyclic dehypoxanthine futalosine => 1,4-Dihydroxy-6-naphthoate. Cyclic dehypoxanthine futalosine <=> 1,4-Dihydroxy-6-naphthoate + Glycerone (R08589, EC 4.1.99.29). Catalysed by 5,8-dihydroxy-2-naphthoate synthase: Strop_3946.

Ubiquinone biosynthesis, prokaryotes, chorismate (+ polyprenyl-PP) => ubiquinol (module M00117, partly present)
1) Chorismate <=> 4-Hydroxybenzoate. Reaction R01302. No gene is listed for this step.
2) 4-Hydroxybenzoate + all-trans-Polyprenyl diphosphate => 4-Hydroxy-3-polyprenylbenzoate. all-trans-Polyprenyl diphosphate + 4-Hydroxybenzoate <=> 4-Hydroxy-3-polyprenylbenzoate + Diphosphate (R05000, EC 2.5.1.39). Catalysed by 4-hydroxybenzoate polyprenyltransferase: Strop_4093.
3) 4-Hydroxy-3-polyprenylbenzoate => 2-Polyprenylphenol. 2-Polyprenylphenol + CO2 <=> 4-Hydroxy-3-polyprenylbenzoate (R04985, EC 4.1.1.98). Catalysed by 4-hydroxy-3-polyprenylbenzoate decarboxylase: Strop_4094; flavin prenyltransferase: Strop_4092.
4) 2-Polyprenylphenol => 2-Polyprenyl-6-hydroxyphenol. Reaction R08768. No gene is listed for this step.
5) 2-Polyprenyl-6-hydroxyphenol => 2-Polyprenyl-6-methoxyphenol. 2-Polyprenyl-6-hydroxyphenol + S-Adenosyl-L-methionine <=> 2-Polyprenyl-6-methoxyphenol + S-Adenosyl-L-homocysteine (R08769, EC 2.1.1.222). Catalysed by 2-polyprenyl-6-hydroxyphenyl methylase / 3-demethylubiquinone-9 3-methyltransferase: Strop_4266.
6) 2-Polyprenyl-6-methoxyphenol => 2-Methoxy-6-all-trans-polyprenyl-1,4-benzoquinol. Reaction R12658. No gene is listed for this step.
7) 2-Methoxy-6-all-trans-polyprenyl-1,4-benzoquinol => 5-Methoxy-2-methyl-3-(all-trans-polyprenyl)benzene-1,4-diol. S-Adenosyl-L-methionine + 2-Methoxy-6-all-trans-polyprenyl-1,4-benzoquinol <=> S-Adenosyl-L-homocysteine + 5-Methoxy-2-methyl-3-(all-trans-polyprenyl)benzene-1,4-diol (R09737, EC 2.1.1.201). Catalysed by demethylmenaquinone methyltransferase / 2-methoxy-6-polyprenyl-1,4-benzoquinol methylase: Strop_4067.
8) 5-Methoxy-2-methyl-3-(all-trans-polyprenyl)benzene-1,4-diol => 3-Demethylubiquinol. Reaction R12067. No gene is listed for this step.
9) 3-Demethylubiquinol => Ubiquinol. S-Adenosyl-L-methionine + 3-Demethylubiquinol <=> S-Adenosyl-L-homocysteine + Ubiquinol (R12657, EC 2.1.1.64). Catalysed by 2-polyprenyl-6-hydroxyphenyl methylase / 3-demethylubiquinone-9 3-methyltransferase: Strop_4266.

Further reactions
  1,4-Dihydroxy-2-naphthoyl-CoA => 1,4-Dihydroxy-2-naphthoate. 1,4-Dihydroxy-2-naphthoyl-CoA + H2O <=> 1,4-Dihydroxy-2-naphthoate + CoA (R07262, EC 3.1.2.28). Catalysed by 1,4-dihydroxy-2-naphthoyl-CoA hydrolase: Strop_1904.
  Demethylmenaquinol => Menaquinol. Demethylmenaquinol + S-Adenosyl-L-methionine <=> Menaquinol + S-Adenosyl-L-homocysteine (R09736, EC 2.1.1.163). Catalysed by demethylmenaquinone methyltransferase / 2-methoxy-6-polyprenyl-1,4-benzoquinol methylase: Strop_4067.
  Phylloquinone => Phylloquinol. Phylloquinone + NADH + H+ <=> Phylloquinol + NAD+ (R03816, EC 1.6.5.2). Catalysed by NAD(P)H dehydrogenase (quinone): Strop_1404; NAD(P)H dehydrogenase (quinone): Strop_1973.
  Menaquinone => Menaquinol. Menaquinone + H+ + NADH <=> Menaquinol + NAD+ (R02964, EC 1.6.5.2). Catalysed by NAD(P)H dehydrogenase (quinone): Strop_1404; NAD(P)H dehydrogenase (quinone): Strop_1973.
  3-(4-Hydroxyphenyl)pyruvate => Homogentisate. 3-(4-Hydroxyphenyl)pyruvate + Oxygen <=> Homogentisate + CO2 (R02521, EC 1.13.11.27). Catalysed by 4-hydroxyphenylpyruvate dioxygenase: Strop_4250.
  2-Polyprenyl-6-methoxy-1,4-benzoquinone + S-Adenosyl-L-methionine <=> 2-Polyprenyl-3-methyl-6-methoxy-1,4-benzoquinone + S-Adenosyl-L-homocysteine (R08774). Catalysed by demethylmenaquinone methyltransferase / 2-methoxy-6-polyprenyl-1,4-benzoquinol methylase: Strop_4067.

Modules complete in this genome
  Menaquinone biosynthesis, futalosine pathway (M00930)
